# Protein homeostasis > autophagy > phagophore expansion > ATG8-binding cargo receptor activities > cargo receptor protein (PUX7/8/9/13)

Organism: Solanum lycopersicum
Source: MapMan bin assignment (PLAZA 5.0)

Genes assigned to this bin (3):
- LOC101244402 (UBX domain-containing protein)
- LOC101254474 (plant UBX domain-containing protein 7)
- Solyc08g082050.3

Identifier: 19.3.3.1.4
Parent bin: Protein homeostasis > autophagy > phagophore expansion > ATG8-binding cargo receptor activities
